# RNA polymerase - Streptomyces tirandamycinicus
KEGG pathway stir03020
Organism: Streptomyces tirandamycinicus (Prokaryotes > Bacteria > Actinomycetota > Streptomyces)
Projected from a reference pathway through KEGG orthologs, so not all of it need apply to this organism.
Class: Genetic Information Processing > Transcription

Genes
- rpoB (DDW44_17945): DNA-directed RNA polymerase subunit beta [K03043; EC 2.7.7.6]
- DDW44_17950: DNA-directed RNA polymerase subunit beta' [K03046; EC 2.7.7.6]
- DDW44_18135: DNA-directed RNA polymerase subunit alpha [K03040; EC 2.7.7.6]
- DDW44_11375: DNA-directed RNA polymerase subunit omega [K03060; EC 2.7.7.6]
